Chromatin organisation > post-translational histone modification > PRC1 bifunctional histone ubiquitination and methylation reader complex > associated factors > methylation reader (Alfin)
Vanilla planifolia, MapMan bin assignment (PLAZA 5.0)

Identifier: 12.3.6.2.2
Parent bin: Chromatin organisation > post-translational histone modification > PRC1 bifunctional histone ubiquitination and methylation reader complex > associated factors

Genes assigned to this bin (8):
- HPP92_001203
- HPP92_005769
- HPP92_009651
- HPP92_009652
- HPP92_011445
- HPP92_012710
- HPP92_015414
- HPP92_026981
